Rubrivivax gelatinosus IL144

Carbohydrate-active enzymes of this genome, by CAZy family (locus or protein name [GenBank protein]).
Taxonomy ID: 983917
Lineage: cellular organisms; Bacteria; Pseudomonadati; Pseudomonadota; Betaproteobacteria; Burkholderiales; Sphaerotilaceae; Rubrivivax; Rubrivivax gelatinosus
Glycoside Hydrolases (GH) in 29 proteins; GlycosylTransferases (GT) in 60 proteins; Carbohydrate Esterases (CE) in 2 proteins; Carbohydrate-Binding Modules (CBM) in 10 proteins

GH3 (1): RGE_40940 (NagZ) [BAL97430.1]
GH13 (3): RGE_02590 (MalS) [BAL93604.1]; RGE_02660 [BAL93611.1]; RGE_22170 (TreS) [BAL95558.1]
GH23 (5): RGE_04910 [BAL93836.1]; RGE_26750 [BAL96014.1]; RGE_38950 [BAL97231.1]; RGE_42490 [BAL97585.1]; RGE_34740 [BAL96813.1]
GH23+CBM50 (1): RGE_32760 (MltD) [BAL96615.1]
GH24 (1): RGE_21600 [BAL95501.1]
GH39 (2): RGE_10780 [BAL94419.1]; RGE_10820 [BAL94423.1]
GH73 (2): RGE_17340 (FlgJ) [BAL95075.1]; RGE_19770 [BAL95318.1]
GH77 (2): RGE_22360 (MalQ) [BAL95577.1]; RGE_29110 (MalQ) [BAL96250.1]
GH102 (1): RGE_02870 (MltA) [BAL93632.1]
GH103 (1): RGE_34610 [BAL96800.1]
GH176 (1): RGE_32300 [BAL96569.1]
GH186 (1): RGE_24500 (MdoG) [BAL95791.1]
GHnc (1): RGE_26100 [BAL95949.1]
GT1 (1): RGE_03650 [BAL93710.1]
GT2 (15): RGE_04270 [BAL93772.1]; RGE_04300 [BAL93775.1]; RGE_04310 [BAL93776.1]; RGE_04320 [BAL93777.1]; RGE_04390 [BAL93784.1]; RGE_05590 [BAL93904.1]; RGE_16990 [BAL95040.1]; RGE_24490 (MdoH) [BAL95790.1]; RGE_24850 [BAL95826.1]; RGE_41360 [BAL97472.1]; RGE_41400 [BAL97476.1]; RGE_44860 [BAL97822.1]; RGE_12110 [BAL94552.1]; RGE_16960 [BAL95037.1]; RGE_31750 [BAL96514.1]
GT4 (14): RGE_28360 [BAL96175.1]; RGE_04190 [BAL93764.1]; RGE_04210 [BAL93766.1]; RGE_04220 [BAL93767.1]; RGE_10840 [BAL94425.1]; RGE_13810 (WaaG) [BAL94722.1]; RGE_24800 [BAL95821.1]; RGE_24890 [BAL95830.1]; RGE_24930 [BAL95834.1]; RGE_32290 [BAL96568.1]; RGE_41350 [BAL97471.1]; RGE_41510 [BAL97487.1]; RGE_41520 [BAL97488.1]; RGE_04360 [BAL93781.1]
GT4+GT4 (1): RGE_04280 [BAL93773.1]
GT5 (1): RGE_29060 (GlgA) [BAL96245.1]
GT9 (5): RGE_13770 [BAL94718.1]; RGE_13820 [BAL94723.1]; RGE_24840 [BAL95825.1]; RGE_24870 [BAL95828.1]; RGE_41390 [BAL97475.1]
GT19 (1): RGE_27260 (LpxB) [BAL96065.1]
GT20 (1): RGE_23570 [BAL95698.1]
GT26 (1): RGE_10830 [BAL94424.1]
GT28 (2): RGE_09540 (MurG) [BAL94295.1]; RGE_22620 [BAL95603.1]
GT30 (1): RGE_35080 (WaaA) [BAL96847.1]
GT35 (1): RGE_29080 (GlgP) [BAL96247.1]
GT41 (2): RGE_16950 [BAL95036.1]; RGE_19470 [BAL95288.1]
GT51 (3): RGE_08160 (MrcA) [BAL94159.1]; RGE_12210 (MrcA) [BAL94562.1]; RGE_42220 (MtgA) [BAL97558.1]
GT83 (2): RGE_31780 [BAL96517.1]; RGE_44850 [BAL97821.1]
GT84+GH189+GH94 (1): RGE_37700 [BAL97109.1]
GT94 (1): RGE_10800 [BAL94421.1]
GT104 (1): RGE_16210 [BAL94962.1]
GT119 (2): RGE_09530 (FtsW) [BAL94294.1]; RGE_46630 (RodA) [BAL97996.1]
GT121 (1): RGE_04240 [BAL93769.1]
GTnc (3): RGE_04160 [BAL93761.1]; RGE_10810 [BAL94422.1]; RGE_10770 [BAL94418.1]
CE4 (1): RGE_39850 [BAL97321.1]
CE11 (1): RGE_10100 (LpxC) [BAL94351.1]
CBM41 (1): RGE_02580 [BAL93603.1]
CBM41+CBM41+CBM48+GH13 (1): RGE_02680 (PulA) [BAL93613.1]
CBM48+GH13 (4): RGE_19040 (GlgB) [BAL95245.1]; RGE_29090 (GlgB) [BAL96248.1]; RGE_29100 (GlgX) [BAL96249.1]; RGE_22350 [BAL95576.1]
CBM50 (2): RGE_04550 [BAL93800.1]; RGE_33340 (NlpD) [BAL96673.1]